AGORA2 Butyrivibrio fibrisolvens 16 4: Pentose and glucuronate interconversions
Organism: Butyrivibrio fibrisolvens 16 4
12 reactions and 13 genes.

1. L-arabinitol:NADP oxidoreductase, EC 1.1.1.21
   L-arabinitol + NADP+ <=> L-arabinose + H+ + NADPH  (cytosol)
   Genes: 657324.3.peg.2074

2. L-arabinose isomerase, EC 5.3.1.4
   L-arabinose <=> L-Ribulose  (cytosol)
   Genes: 657324.3.peg.651

3. glucuronate isomerase (D-glucuronate), EC 5.3.1.12
   D-glucuronate <=> D-Fructuronate  (cytosol)
   Genes: 657324.3.peg.2201

4. Mannonate oxidoreductase, EC 1.1.1.57
   D-Mannonate + NAD+ <=> D-Fructuronate + H+ + NADH  (cytosol)
   Genes: 657324.3.peg.2202

5. glucuronate isomerase (D-galacturonate), EC 5.3.1.12
   D-Galacturonate <=> D-Tagaturonate  (cytosol)
   Genes: 657324.3.peg.2201

6. D-mannonate hydrolyase, EC 4.2.1.8
   D-Mannonate => 2-Dehydro-3-deoxy-D-gluconate + H2O  (cytosol)
   Genes: 657324.3.peg.2203

7. 2-dehydro-3-deoxygluconokinase, EC 2.7.1.178, 2.7.1.45
   2-Dehydro-3-deoxy-D-gluconate + ATP => 2-Dehydro-3-deoxy-D-gluconate 6-phosphate + ADP + H+  (cytosol)
   Genes: 657324.3.peg.2200

8. L-ribulose-5-phosphate 3-epimerase, EC 5.1.3.22, 5.-.-.-
   L-Ribulose 5-phosphate <=> L-Xylulose 5-phosphate  (cytosol)
   Genes: 657324.3.464_38.peg or 657324.3.693_38.peg

9. L-ribulose-phosphate 4-epimerase, EC 5.1.3.4
   L-Ribulose 5-phosphate <=> D-xylulose 5-phosphate(2-)  (cytosol)
   Genes: 657324.3.peg.655

10. Rhamnulokinase, EC 2.7.1.5
   ATP + L-xylulose <=> ADP + H+ + L-Xylulose 1-phosphate  (cytosol)
   Genes: 657324.3.peg.943

11. UDPglucoseNAD+ oxidoreductase, EC 1.1.1.22
   H2O + 2 NAD+ + UDPglucose <=> 3 H+ + 2 NADH + UDP-D-glucuronate  (cytosol)
   Genes: (657324.3.peg.2376 and 657324.3.peg.2377) or 657324.3.peg.2398

12. xylose isomerase, EC 5.3.1.5
   aldehydo-D-xylose <=> D-xylulose  (cytosol)

Genes: 657324.3.peg.2074, 657324.3.peg.651, 657324.3.peg.2200, 657324.3.peg.2201, 657324.3.peg.2202, 657324.3.peg.2203, 657324.3.464_38.peg, 657324.3.693_38.peg, 657324.3.peg.655, 657324.3.peg.943, 657324.3.peg.2376, 657324.3.peg.2377, 657324.3.peg.2398